Citric Acid Cycle in Wolinella succinogenes DSM 1740 DSMZ 1740
Subsystem of EMBL GEMs Wolinella succinogenes DSM 1740 DSMZ 1740, a genome-scale metabolic model of Wolinella succinogenes DSM 1740 DSMZ 1740. It holds 10 reactions and 9 genes.
The model file names no subsystems; reactions are grouped by the subsystem or pathway that their identifiers have in BiGG, VMH, KEGG or MetaCyc, so a group may be only a fragment of its pathway.

- Fumarate + H2O <-> L-Malate in the cytosol. Fumarase (EC 4.2.1.2), encoded by WP_011139571.1 and WP_011139572.1.
- L-Malate + NAD+ <-> H+ + NADH + Oxaloacetate in the cytosol. Malate dehydrogenase (EC 1.1.1.37), encoded by WP_041571781.1.
- Acetyl-CoA + H2O + Oxaloacetate -> Citrate + CoA + H+ in the cytosol. Citrate synthase (EC 2.3.3.3), encoded by WP_011139296.1.
- Citrate <-> Isocitrate in the cytosol. Aconitase (EC 4.2.1.3), encoded by WP_011139059.1.
- Cis-Aconitate + H2O <-> Isocitrate in the cytosol. Aconitase (half-reaction B, Isocitrate hydro-lyase) (EC 4.2.1.3), encoded by WP_011139059.1.
- Isocitrate + NADP+ <-> 2-Oxoglutarate + CO2 + NADPH in the cytosol. Isocitrate dehydrogenase (NADP) (EC 1.1.1.42), encoded by WP_011139297.1.
- Citrate <-> Cis-Aconitate + H2O in the cytosol. Aconitase (half-reaction A, Citrate hydro-lyase) (EC 4.2.1.3), encoded by WP_011139059.1.
- L-Malate + Ubiquinone-8 -> Oxaloacetate + Ubiquinol-8 in the cytosol. Malate dehydrogenase (ubiquinone 8 as acceptor), encoded by WP_011138688.1.
- L-Malate + Menaquinone 8 -> Menaquinol 8 + Oxaloacetate in the cytosol. Malate dehydrogenase (menaquinone 8 as acceptor), encoded by WP_011138688.1.
- ATP + CoA + Succinate <-> ADP + Phosphate + Succinyl-CoA in the cytosol. Succinyl-CoA synthetase (ADP-forming) (EC 6.2.1.5), encoded by WP_011138956.1 and WP_011138957.1.

Genes: WP_011139059.1, WP_011139296.1, WP_011139571.1, WP_011139572.1, WP_011139297.1, WP_041571781.1, WP_011138688.1, WP_011138956.1, WP_011138957.1